2775496.3 (emmamglass/ProbioticsAndWomensHealth): Pentose and glucuronate interconversions
Organism: Mycobacterium senriense
7 reactions and 37 genes.
The model file names no subsystems; reactions are grouped by the subsystem or pathway that their identifiers have in BiGG, VMH, KEGG or MetaCyc, so a group may be only a fragment of its pathway.
Gene identifiers with a prefix, such as dtx:ATSB10_10110, appear to be sequence matches in KEGG and can belong to other species.

1. Glucuronate reductase (rxn32560_c), EC 1.1.1.19
   Gulonate + NADP <=> Glucuronate + NADPH + H+  (cytosol)
   Genes: dtx:ATSB10_10110

2. 2-Dehydro-3-deoxy-D-gluconate:NAD+ 5-oxidoreductase (rxn01124_c), EC 1.1.1.125, 1.1.1.127
   2-keto-3-deoxygluconate + NAD <=> 2,5-Diketo-3-deoxy-D-gluconate + NADH + H+  (cytosol)
   Genes: ndp:E2C04_03265 or pdx:Psed_1458 or mmal:CKJ54_11685 or mvq:MYVA_5460 or mchi:AN480_13615 or rrz:CS378_17295 or gme:Gmet_2206 or now:GBF35_26585 or psee:FRP1_26310

3. 2,3-cis-polyol(DPN) dehydrogenase (C3-5) (rxn37675_c), EC 1.1.1.9
   Xylitol + NAD <=> D-Lyxulose + NADH + H+  (cytosol)
   Genes: mpa:MAP_3591 or bcoh:BC6307_19015 or bsol:FSW04_02200 or mavi:RC58_02205

4. Xylulokinase (rxn32122_c), EC 2.7.1.17
   ATP + D-Lyxulose <=> ADP + H+ + D-Xylulose5-phosphate  (cytosol)
   Genes: mmm:W7S_23795 or mmm:W7S_21620

5. 2,5-dioxopentanoate:NADP+ 5-oxidoreductase (rxn00196_c), EC 1.2.1.26, 1.2.1.3
   2,5-Dioxopentanoate + H2O + NADP <=> NADPH + 2-Oxoglutarate + 2 H+  (cytosol)
   Genes: mit:OCO_11800 or bug:BC1001_5191 or myo:OEM_41570 or mft:XA26_02710 or mfj:MFLOJ_30930 or mfj:MFLOJ_32720 or mit:OCO_49740 or mav:MAV_2647 or mft:XA26_02880 or mpa:MAP_2583c or mmm:W7S_08335 or sld:T261_0279 or mia:OCU_17300 or mav:MAV_2564 or pecq:AD017_11970 or mia:OCU_13130 or mpa:MAP_0602

6. GALU (rxn38117_c), EC 2.7.7.9
   UTP + Glucose-1-phosphate <=> PPi + UDP-glucose  (cytosol)
   Genes: dao:Desac_2149 or mmm:W7S_04805

7. 2-Dehydro-3-Deoxy-D-Pentonate Glycolaldehyde-Lyase (Pyruvate-Forming) (rxn01306_c), EC 4.1.2.28
   2-Dehydro-3-deoxy-D-xylonate <=> Pyruvate + Glycolaldehyde  (cytosol)
   Genes: nmk:CHR53_12345 or skl:C7J89_02195